Protoheme biosynthesis in Crossiella cryophila

Class: Porphyrin-containing compound metabolism. Proteins placed by automatic annotation (unreviewed entries).

Member: coproporphyrinogen III oxidase (coproporphyrin-forming) (EC 1.3.3.15). Genes: HNR67_003110 (A0A7W7C9E4)
  coproporphyrinogen III + 3 O2 = coproporphyrin III + 3 H2O2 [RHEA:43436]
Member: coproporphyrin ferrochelatase (EC 4.99.1.9). Genes: cpfC (HNR67_003784, A0A7W7CAQ3)
  Fe-coproporphyrin III + 2 H(+) = coproporphyrin III + Fe(2+) [RHEA:49572]
